L-serine biosynthesis in Corynebacterium camporealensis

Class: Amino-acid biosynthesis. Proteins placed by automatic annotation (unreviewed entries).

Sub-pathway: L-serine from 3-phospho-D-glycerate
Step 1 of 3: phosphoglycerate dehydrogenase (EC 1.1.1.95); 2-oxoglutarate reductase (EC 1.1.1.399). Genes: serA (UL81_05300, A0A0F6QVU4)
  (2R)-3-phosphoglycerate + NAD(+) = 3-phosphooxypyruvate + NADH + H(+) [RHEA:12641]
  (R)-2-hydroxyglutarate + NAD(+) = 2-oxoglutarate + NADH + H(+) [RHEA:49612]
Step 2 of 3: phosphoserine transaminase (EC 2.6.1.52). Genes: serC (UL81_03550, A0A0F6TAX6)
  O-phospho-L-serine + 2-oxoglutarate = 3-phosphooxypyruvate + L-glutamate [RHEA:14329]
  4-(phosphooxy)-L-threonine + 2-oxoglutarate = (R)-3-hydroxy-2-oxo-4-phosphooxybutanoate + L-glutamate [RHEA:16573]
Step 3 of 3: phosphoserine phosphatase (EC 3.1.3.3). Genes: serB (UL81_09250, A0A0F6TBD1)
  O-phospho-D-serine + H2O = D-serine + phosphate [RHEA:24873]
  O-phospho-L-serine + H2O = L-serine + phosphate [RHEA:21208]
